# Predicted complex MSTN-PRTG
Organism: Homo sapiens
Complex Portal accession: CPX-10760

Components:
- MSTN (Growth/differentiation factor 8, UniProt O14793)
- PRTG (Protogenin, UniProt Q2VWP7)

hu.MAP: huMAP3_14670.1
Evidence: machine learning method evidence used in automatic assertion (ECO:0008004)